Organism: Setaria italica
Source: PlantRegMap
Method: promoter scan with the factor's binding motif, no further support

Genes with the motif in their promoter (465):
Seita.1G005500 Seita.1G012200 Seita.1G014800 Seita.1G017900 Seita.1G026000 Seita.1G032000 Seita.1G038700 Seita.1G039100 Seita.1G049200 Seita.1G071500 Seita.1G092200 Seita.1G097100 Seita.1G097200 Seita.1G102100 Seita.1G122400 Seita.1G123600 Seita.1G134700 Seita.1G142000 Seita.1G150300 Seita.1G167000 Seita.1G176200 Seita.1G185600 Seita.1G195300 Seita.1G221500 Seita.1G234100
Seita.1G237500 Seita.1G245200 Seita.1G273000 Seita.1G276900 Seita.1G285100 Seita.1G307800 Seita.1G310100 Seita.1G335800 Seita.1G337000 Seita.1G353000 Seita.1G366900 Seita.1G368800 Seita.1G369100 Seita.2G000700 Seita.2G015900 Seita.2G017000 Seita.2G019200 Seita.2G022800 Seita.2G026800 Seita.2G027600 Seita.2G028000 Seita.2G039000 Seita.2G046400 Seita.2G050300 Seita.2G054600
Seita.2G054800 Seita.2G056600 Seita.2G090600 Seita.2G090700 Seita.2G108000 Seita.2G114700 Seita.2G115600 Seita.2G116100 Seita.2G118800 Seita.2G119200 Seita.2G122300 Seita.2G122600 Seita.2G125200 Seita.2G125400 Seita.2G125600 Seita.2G128000 Seita.2G128100 Seita.2G128300 Seita.2G129100 Seita.2G153100 Seita.2G160400 Seita.2G165800 Seita.2G169900 Seita.2G190200 Seita.2G198100
Seita.2G205100 Seita.2G210500 Seita.2G210600 Seita.2G216100 Seita.2G218500 Seita.2G236300 Seita.2G242000 Seita.2G242300 Seita.2G262600 Seita.2G267400 Seita.2G267900 Seita.2G283100 Seita.2G298000 Seita.2G307000 Seita.2G308800 Seita.2G328400 Seita.2G330200 Seita.2G334000 Seita.2G346200 Seita.2G348600 Seita.2G369000 Seita.2G375800 Seita.2G394100 Seita.2G404800 Seita.2G404900
Seita.2G408500 Seita.2G436800 Seita.2G437900 Seita.3G002500 Seita.3G005000 Seita.3G006900 Seita.3G010400 Seita.3G030700 Seita.3G032200 Seita.3G033200 Seita.3G040600 Seita.3G043500 Seita.3G050700 Seita.3G051300 Seita.3G067900 Seita.3G069700 Seita.3G075900 Seita.3G087700 Seita.3G095100 Seita.3G109000 Seita.3G116100 Seita.3G129900 Seita.3G136600 Seita.3G141700 Seita.3G141800
Seita.3G150300 Seita.3G152200 Seita.3G152300 Seita.3G156900 Seita.3G162500 Seita.3G169400 Seita.3G178900 Seita.3G185800 Seita.3G186300 Seita.3G192600 Seita.3G199700 Seita.3G202300 Seita.3G213100 Seita.3G235800 Seita.3G236600 Seita.3G240000 Seita.3G244800 Seita.3G247600 Seita.3G254700 Seita.3G258800 Seita.3G261900 Seita.3G266200 Seita.3G270800 Seita.3G272400 Seita.3G274900
Seita.3G279100 Seita.3G291300 Seita.3G292500 Seita.3G292800 Seita.3G294600 Seita.3G294800 Seita.3G295800 Seita.3G301500 Seita.3G303200 Seita.3G303600 Seita.3G313200 Seita.3G314300 Seita.3G317800 Seita.3G328000 Seita.3G333400 Seita.3G336300 Seita.3G336500 Seita.3G337100 Seita.3G337700 Seita.3G340100 Seita.3G344500 Seita.3G346100 Seita.3G352800 Seita.3G362200 Seita.3G392200
Seita.3G403900 Seita.3G405300 Seita.4G028600 Seita.4G036000 Seita.4G044700 Seita.4G045400 Seita.4G046100 Seita.4G047800 Seita.4G050600 Seita.4G052000 Seita.4G071200 Seita.4G087400 Seita.4G102800 Seita.4G108400 Seita.4G112300 Seita.4G113900 Seita.4G130300 Seita.4G134600 Seita.4G137500 Seita.4G154300 Seita.4G156800 Seita.4G170500 Seita.4G185400 Seita.4G196200 Seita.4G202400
Seita.4G202500 Seita.4G206100 Seita.4G212500 Seita.4G221700 Seita.4G226600 Seita.4G228900 Seita.4G238300 Seita.4G240600 Seita.4G242400 Seita.4G248500 Seita.4G265200 Seita.4G283800 Seita.4G285700 Seita.4G291100 Seita.5G001000 Seita.5G007100 Seita.5G009500 Seita.5G016400 Seita.5G031400 Seita.5G033500 Seita.5G045500 Seita.5G049100 Seita.5G080700 Seita.5G090000 Seita.5G104000
Seita.5G112200 Seita.5G112300 Seita.5G116100 Seita.5G124800 Seita.5G146100 Seita.5G150200 Seita.5G150500 Seita.5G150700 Seita.5G153700 Seita.5G158600 Seita.5G173300 Seita.5G181500 Seita.5G195900 Seita.5G203700 Seita.5G208400 Seita.5G212000 Seita.5G220200 Seita.5G224700 Seita.5G252800 Seita.5G262700 Seita.5G264200 Seita.5G269500 Seita.5G269800 Seita.5G278400 Seita.5G306300
Seita.5G306400 Seita.5G308600 Seita.5G308900 Seita.5G319800 Seita.5G325900 Seita.5G335100 Seita.5G339800 Seita.5G353700 Seita.5G358600 Seita.5G359500 Seita.5G361000 Seita.5G367200 Seita.5G383100 Seita.5G411000 Seita.5G419600 Seita.5G433300 Seita.5G434400 Seita.5G454300 Seita.5G456300 Seita.6G001600 Seita.6G001800 Seita.6G010800 Seita.6G018000 Seita.6G024300 Seita.6G034800
Seita.6G043000 Seita.6G047000 Seita.6G062000 Seita.6G066000 Seita.6G085300 Seita.6G086400 Seita.6G090300 Seita.6G091700 Seita.6G093900 Seita.6G096400 Seita.6G096700 Seita.6G098900 Seita.6G117700 Seita.6G125800 Seita.6G126300 Seita.6G143200 Seita.6G145000 Seita.6G145600 Seita.6G147800 Seita.6G153600 Seita.6G159700 Seita.6G163300 Seita.6G166300 Seita.6G174500 Seita.6G185400
Seita.6G201000 Seita.6G201200 Seita.6G210500 Seita.6G233700 Seita.6G240700 Seita.6G244000 Seita.6G246200 Seita.7G008800 Seita.7G013500 Seita.7G034200 Seita.7G034300 Seita.7G037900 Seita.7G043500 Seita.7G052800 Seita.7G053700 Seita.7G055300 Seita.7G055600 Seita.7G056400 Seita.7G057200 Seita.7G061400 Seita.7G064400 Seita.7G066200 Seita.7G066700 Seita.7G067800 Seita.7G091400
Seita.7G093400 Seita.7G103500 Seita.7G118200 Seita.7G124700 Seita.7G140100 Seita.7G142400 Seita.7G158200 Seita.7G176600 Seita.7G186600 Seita.7G186900 Seita.7G196100 Seita.7G203200 Seita.7G204900 Seita.7G208300 Seita.7G214400 Seita.7G218300 Seita.7G221500 Seita.7G226800 Seita.7G242600 Seita.7G245000 Seita.7G246600 Seita.7G267800 Seita.7G286200 Seita.7G287800 Seita.7G313100
Seita.7G315800 Seita.7G316300 Seita.7G320800 Seita.7G321100 Seita.7G324200 Seita.7G324300 Seita.7G332100 Seita.8G008900 Seita.8G021500 Seita.8G023100 Seita.8G030800 Seita.8G036100 Seita.8G044700 Seita.8G051100 Seita.8G054200 Seita.8G055100 Seita.8G066000 Seita.8G074800 Seita.8G087700 Seita.8G120200 Seita.8G137800 Seita.8G145000 Seita.8G145500 Seita.8G146600 Seita.8G148100
Seita.8G170700 Seita.8G173600 Seita.8G184200 Seita.8G187000 Seita.8G193500 Seita.8G194800 Seita.8G200600 Seita.8G211000 Seita.8G215900 Seita.8G216300 Seita.8G217600 Seita.8G217800 Seita.8G235200 Seita.8G241100 Seita.8G247300 Seita.9G002900 Seita.9G007100 Seita.9G016800 Seita.9G019500 Seita.9G019600 Seita.9G047000 Seita.9G063300 Seita.9G070000 Seita.9G083300 Seita.9G086900
Seita.9G091800 Seita.9G103700 Seita.9G103900 Seita.9G104400 Seita.9G117600 Seita.9G120700 Seita.9G125300 Seita.9G127100 Seita.9G149400 Seita.9G155900 Seita.9G188200 Seita.9G202600 Seita.9G205200 Seita.9G206700 Seita.9G239600 Seita.9G247500 Seita.9G253500 Seita.9G269700 Seita.9G270100 Seita.9G279800 Seita.9G285600 Seita.9G290100 Seita.9G290400 Seita.9G292900 Seita.9G295700
Seita.9G297100 Seita.9G297200 Seita.9G298500 Seita.9G307100 Seita.9G308900 Seita.9G332300 Seita.9G341100 Seita.9G354500 Seita.9G361800 Seita.9G362100 Seita.9G366700 Seita.9G373200 Seita.9G374200 Seita.9G381900 Seita.9G390600 Seita.9G402200 Seita.9G408900 Seita.9G415000 Seita.9G418700 Seita.9G449500 Seita.9G462100 Seita.9G465000 Seita.9G471400 Seita.9G487700 Seita.9G491300
Seita.9G501300 Seita.9G511400 Seita.9G534900 Seita.9G538500 Seita.9G555000 Seita.9G558200 Seita.9G570600 Seita.9G575800 Seita.9G575900 Seita.9G579400 Seita.J003000 Seita.J003200 Seita.J004200 Seita.J012000 Seita.J022200

Regulon: Seita.7G043000 targets
